16bestgem Pythium ultimum: phytate degradation I
Organism: Globisporangium ultimum
4 reactions and 10 genes.

reaction | equation | compartment | EC | gene rule | PMID
RXN-7250 | D-myo-inositol (1,2,3) trisphosphate + H2O -> D-myo-inositol (1,2) bisphosphate + phosphate | cytosol | - | (PYU1_T011432) or (PYU1_T012984) or (PYU1_T008526) or (PYU1_T008509 and PYU1_T008512) or (PYU1_T006359) | -
RXN-7246 | D-myo-inositol (1,2) bisphosphate + H2O -> 1D-myo-inositol 2-monophosphate + phosphate | cytosol | - | (PYU1_T011432) or (PYU1_T012984) or (PYU1_T008509 and PYU1_T008512) or (PYU1_T008526) or (PYU1_T006359) | -
RXN-7253: RXN-10949 | 1D-myo-inositol 2-monophosphate + H2O -> myo-inositol + phosphate | cytosol | - | (PYU1_T004834) or (PYU1_T013125) or (PYU1_T011183) or (PYU1_T013126) | -
RXN0-5408: myo-Inositol 1-phosphate phosphahydrolase | H2O + 1D-myo-inositol 1-monophosphate -> myo-inositol + phosphate | cytosol | - | (PYU1_T013125) or (PYU1_T011183) or (PYU1_T013126) or (PYU1_T004834) | -